D-alanine biosynthesis in Acinetobacter stercoris

Class: Amino-acid biosynthesis. Proteins placed by automatic annotation (unreviewed entries).

Sub-pathway: D-alanine from L-alanine
Step 1 of 1: alanine racemase (EC 5.1.1.1). Genes: dadX (KPC_0066, A0A2U3MTX2), alr (KPC_1302, A0A2U3MXM4)
  L-alanine = D-alanine [RHEA:20249]
